Target: Rps5
Organism: Rattus norvegicus (translated from human by orthology)
Identifier: B0BN81

Regulation collected from pathway and interaction resources:
- A6HJQ8 acts on Rps5 [PhosphoPoint, SPIKE; PMID 14743216, 17145710]
- A6IH00 acts on Rps5 [PhosphoPoint, SPIKE; PMID 14743216, 17145710]
- A6JBL1 activates Rps5 [SIGNOR; PMID 28813493]
- Signalling regulators without a cited paper, each activates Rps5: A0A8I6G5P0, Eif1, Eif1-ps8, Eif1a, Eif1ax, Eif5, Eif5b, Eif6, Rps6kb1 [Wang]
- Binding partners, no direction known: A0A0U1RVI9 [HINT, Wang; PMID 31160784, 33961781]; D3ZT78 [HINT, Wang; PMID 31160784, 33961781]; Eif2s1 [HINT, Wang; PMID 32680882, 32883864, 33289941, 35489072, 37802027, 38287194]; LOC100359505 [HINT, Wang; PMID 31160784]; Rpl19 [HINT, Wang; PMID 33961781, 35271311]; Rps14 [HINT, Wang; PMID 23636399, 25901680, 25957688, 26155016, 27665925, 28723557, 28732596, 29143818, 29401259, 29875412, 31080011, 31160784, 32268098, 32680882, 32687489, 32744497, 32883864, 32908316, 33009412, 33289941, 33908345, 35489072, 35732735, 36259929, 37020024, 37992713, 38227611, 38287194, 38641729]; Rps16 [HINT, Wang; PMID 23636399, 25901680, 25957688, 26155016, 27665925, 28723557, 28732596, 29143818, 29401259, 29875412, 31080011, 31160784, 32268098, 32680882, 32687489, 32744497, 32883864, 32908316, 32995777, 33009412, 33208940, 33289941, 33908345, 34516797, 35271311, 35489072, 35732735, 36259929, 36321656, 36951107, 37020024, 37733586, 37802027, 37992713, 38227611, 38287194, 38641729]; Rps19 [HINT, Wang; PMID 25901680, 28723557, 33961781]; Rps19l3 [HINT, Wang; PMID 25901680, 28723557, 33961781]; Rps2 [HINT, Wang; PMID 31160784, 33961781]; Rps21 [HINT, Wang; PMID 31160784]; Rps21-ps1 [HINT, Wang; PMID 31160784]; Rps25 [HINT, Wang; PMID 23636399, 25901680, 25957688, 26155016, 27665925, 28723557, 28732596, 29143818, 29401259, 29875412, 31080011, 31160784, 32268098, 32680882, 32687489, 32744497, 32883864, 32908316, 32995777, 33009412, 33208940, 33289941, 33908345, 35489072, 35732735, 36259929, 36321656, 36951107, 37020024, 37733586, 37802027, 37992713, 38227611, 38287194, 38641729]; Rps25l3 [HINT, Wang; PMID 23636399, 25901680, 25957688, 26155016, 27665925, 28723557, 28732596, 29143818, 29401259, 29875412, 31080011, 31160784, 32268098, 32680882, 32687489, 32744497, 32883864, 32908316, 32995777, 33009412, 33208940, 33289941, 33908345, 35489072, 35732735, 36259929, 36321656, 36951107, 37020024, 37733586, 37802027, 37992713, 38227611, 38287194, 38641729]; Rps26l6 [HINT, Wang; PMID 38641729]; Rps28 [HINT, Wang; PMID 23636399, 25901680, 25957688, 26155016, 27665925, 28723557, 28732596, 29143818, 29401259, 29875412, 31080011, 31160784, 32268098, 32680882, 32687489, 32744497, 32883864, 32908316, 32995777, 33009412, 33208940, 33289941, 33908345, 34516797, 35489072, 35732735, 36259929, 36321656, 36951107, 37020024, 37733586, 37802027, 37992713, 38227611, 38287194, 38641729]; Rps28-ps3 [HINT, Wang; PMID 23636399, 25901680, 25957688, 26155016, 27665925, 28723557, 28732596, 29143818, 29401259, 29875412, 31080011, 31160784, 32268098, 32680882, 32687489, 32744497, 32883864, 32908316, 32995777, 33009412, 33208940, 33289941, 33908345, 34516797, 35489072, 35732735, 36259929, 36321656, 36951107, 37020024, 37733586, 37802027, 37992713, 38227611, 38287194, 38641729]; Rps28-ps5 [HINT, Wang; PMID 23636399, 25901680, 25957688, 26155016, 27665925, 28723557, 28732596, 29143818, 29401259, 29875412, 31080011, 31160784, 32268098, 32680882, 32687489, 32744497, 32883864, 32908316, 32995777, 33009412, 33208940, 33289941, 33908345, 34516797, 35489072, 35732735, 36259929, 36321656, 36951107, 37020024, 37733586, 37802027, 37992713, 38227611, 38287194, 38641729]; Rps8 [HINT, Wang; PMID 28723557, 33961781]; Rps8-ps17 [HINT, Wang; PMID 28723557, 33961781]